A KEGG organism pathway
Organism: Bremia lactucae (lettuce downy mildew) (Eukaryotes > Protists > Stramenopiles > Oomycetes)
Genes are placed on KEGG's reference pathway by orthology. The organism may not use every step.
Only part of this genome's gene assignments is listed here.

## Reactions
  L-Tyrosine => L-Tyrosyl-tRNA(Tyr). ATP + L-Tyrosine + tRNA(Tyr) <=> AMP + Diphosphate + L-Tyrosyl-tRNA(Tyr) (R02918, EC 6.1.1.1). Catalysed by tyrosyl-tRNA synthetase: CCR75_009363 (94353075).
  L-Alanine => L-Alanyl-tRNA. ATP + L-Alanine + tRNA(Ala) <=> AMP + Diphosphate + L-Alanyl-tRNA (R03038, EC 6.1.1.7). Catalysed by alanyl-tRNA synthetase: CCR75_001487 (94345261).
  L-Arginine => L-Arginyl-tRNA(Arg). ATP + L-Arginine + tRNA(Arg) <=> AMP + Diphosphate + L-Arginyl-tRNA(Arg) (R03646, EC 6.1.1.19). Catalysed by arginyl-tRNA synthetase: CCR75_000680 (94344457).
  L-Asparaginyl-tRNA(Asn) => L-Aspartyl-tRNA(Asn). L-Asparaginyl-tRNA(Asn) + L-Glutamate + Orthophosphate + ADP <=> L-Aspartyl-tRNA(Asn) + L-Glutamine + ATP + H2O (R04212, EC 6.3.5.6). Catalysed by aspartyl-tRNA(Asn)/glutamyl-tRNA(Gln) amidotransferase subunit B: CCR75_008302 (94352027).
  L-Cysteine => L-Cysteinyl-tRNA(Cys). ATP + L-Cysteine + tRNA(Cys) <=> AMP + Diphosphate + L-Cysteinyl-tRNA(Cys) (R03650, EC 6.1.1.16). Catalysed by cysteinyl-tRNA synthetase: CCR75_006816 (94350554).
  L-Glutamine => Glutaminyl-tRNA. ATP + L-Glutamine + tRNA(Gln) <=> AMP + Diphosphate + Glutaminyl-tRNA (R03652, EC 6.1.1.18). Catalysed by glutaminyl-tRNA synthetase: CCR75_008111 (94351837).
  Glutaminyl-tRNA => L-Glutamyl-tRNA(Gln). Glutaminyl-tRNA + L-Glutamate + Orthophosphate + ADP <=> L-Glutamyl-tRNA(Gln) + L-Glutamine + ATP + H2O (R03905, EC 6.3.5.7). Catalysed by aspartyl-tRNA(Asn)/glutamyl-tRNA(Gln) amidotransferase subunit B: CCR75_008302.
  Glycine => Glycyl-tRNA(Gly). ATP + Glycine + tRNA(Gly) <=> AMP + Diphosphate + Glycyl-tRNA(Gly) (R03654, EC 6.1.1.14). Catalysed by glycyl-tRNA synthetase: CCR75_006350 (94350091).
  L-Isoleucine => L-Isoleucyl-tRNA(Ile). ATP + L-Isoleucine + tRNA(Ile) <=> AMP + Diphosphate + L-Isoleucyl-tRNA(Ile) (R03656, EC 6.1.1.5). Catalysed by isoleucyl-tRNA synthetase: CCR75_002480 (94346248).
  L-Leucine => L-Leucyl-tRNA. ATP + L-Leucine + tRNA(Leu) <=> AMP + Diphosphate + L-Leucyl-tRNA (R03657, EC 6.1.1.4). Catalysed by leucyl-tRNA synthetase: CCR75_004053 (94347814), CCR75_007596 (94351325).
  L-Lysine => L-Lysyl-tRNA. ATP + L-Lysine + tRNA(Lys) <=> AMP + Diphosphate + L-Lysyl-tRNA (R03658, EC 6.1.1.6). Catalysed by lysyl-tRNA synthetase, class II: CCR75_000738 (94344515), CCR75_004908 (94348665).
  L-Methionine => L-Methionyl-tRNA. ATP + L-Methionine + tRNA(Met) <=> AMP + Diphosphate + L-Methionyl-tRNA (R03659, EC 6.1.1.10). Catalysed by methionyl-tRNA synthetase: CCR75_002769 (94346537), CCR75_003793 (94347557).
  L-Phenylalanine => L-Phenylalanyl-tRNA(Phe). ATP + L-Phenylalanine + tRNA(Phe) <=> AMP + Diphosphate + L-Phenylalanyl-tRNA(Phe) (R03660, EC 6.1.1.20). Catalysed by phenylalanyl-tRNA synthetase alpha chain: CCR75_004386 (94348143); phenylalanyl-tRNA synthetase beta chain: CCR75_001320 (94345095), CCR75_001321 (94345096), CCR75_009280 (94352992).
  L-Serine => L-Seryl-tRNA(Ser). ATP + L-Serine + tRNA(Ser) <=> AMP + Diphosphate + L-Seryl-tRNA(Ser) (R03662, EC 6.1.1.11). Catalysed by seryl-tRNA synthetase: CCR75_000597 (94344375).
  L-Threonine => L-Threonyl-tRNA(Thr). ATP + L-Threonine + tRNA(Thr) <=> AMP + Diphosphate + L-Threonyl-tRNA(Thr) (R03663, EC 6.1.1.3). Catalysed by threonyl-tRNA synthetase: CCR75_007654 (94351383).
  L-Tryptophan => L-Tryptophanyl-tRNA(Trp). ATP + L-Tryptophan + tRNA(Trp) <=> AMP + Diphosphate + L-Tryptophanyl-tRNA(Trp) (R03664, EC 6.1.1.2). Catalysed by tryptophanyl-tRNA synthetase: CCR75_003113 (94346881).
  L-Valine => L-Valyl-tRNA(Val). ATP + L-Valine + tRNA(Val) <=> AMP + Diphosphate + L-Valyl-tRNA(Val) (R03665, EC 6.1.1.9). Catalysed by valyl-tRNA synthetase: CCR75_003742 (94347506).
  L-Aspartate => L-Aspartyl-tRNA(Asp). tRNA(Asp) + L-Aspartate + ATP <=> L-Aspartyl-tRNA(Asp) + Diphosphate + AMP (R05577, EC 6.1.1.12). Catalysed by aspartyl-tRNA synthetase: CCR75_000006 (94343785), CCR75_000007 (94343786).
  L-Glutamate => L-Glutamyl-tRNA(Glu). tRNA(Glu) + L-Glutamate + ATP <=> L-Glutamyl-tRNA(Glu) + Diphosphate + AMP (R05578, EC 6.1.1.17). Catalysed by glutamyl-tRNA synthetase: CCR75_005584 (94349335).
  L-Serine => L-Seryl-tRNA(Sec). ATP + L-Serine + tRNA(Sec) <=> AMP + Diphosphate + L-Seryl-tRNA(Sec) (R08218, EC 6.1.1.11). Catalysed by seryl-tRNA synthetase: CCR75_000597.

## Other genes on the map
  ELR59_mgt01 (38665109): tRNA Asn [K14220]
  ELR59_mgt17 (38665127): tRNA Asp [K14221]
  ELR59_mgt22 (38665138): tRNA Cys [K14222]
  ELR59_mgt14 (38665165): tRNA Gln [K14223]
  ELR59_mgt10 (38665118): tRNA Glu [K14224]
  ELR59_mgt11 (38665119): tRNA His [K14226]
  ELR59_mgt15 (38665166): tRNA Ile [K14227]
  ELR59_mgt05 (38665156): tRNA-Met [K14230]
  ELR59_mgt12 (38665122): tRNA Phe [K14231]
  ELR59_mgt04 (38665155): tRNA Pro [K14232]
  ELR59_mgt09 (38665160): tRNA Trp [K14235]
  ELR59_mgt08 (38665159): tRNA Tyr [K14236]

This pathway is Aminoacyl-tRNA biosynthesis - Bremia lactucae (lettuce downy mildew).
KEGG pathway blac00970
Class: Genetic Information Processing > Translation
